# Pyruvate metabolism - Streptococcus ilei I-P16
KEGG pathway sip00620
Organism: Streptococcus ilei I-P16 (Prokaryotes > Bacteria > Bacilli > Streptococcus)
Derived from the reference map by orthology, which does not show that the pathway is active here.
Class: Metabolism > Carbohydrate metabolism

Pyruvate oxidation, pyruvate => acetyl-CoA (module M00307, complete in this genome)
(1) Pyruvate + Thiamin diphosphate => 2-(alpha-Hydroxyethyl)thiamine diphosphate. Pyruvate + Thiamin diphosphate <=> 2-(alpha-Hydroxyethyl)thiamine diphosphate + CO2 (R00014, EC 1.2.4.1). Catalysed by pyruvate dehydrogenase E1 component subunit alpha: N597_04130; pyruvate dehydrogenase E1 component subunit beta: N597_04135.
(2) 2-(alpha-Hydroxyethyl)thiamine diphosphate + Enzyme N6-(lipoyl)lysine <=> [Dihydrolipoyllysine-residue acetyltransferase] S-acetyldihydrolipoyllysine + Thiamin diphosphate (R03270, EC 1.2.4.1). Catalysed by pyruvate dehydrogenase E1 component subunit alpha: N597_04130; pyruvate dehydrogenase E1 component subunit beta: N597_04135.
(3) [Dihydrolipoyllysine-residue acetyltransferase] S-acetyldihydrolipoyllysine <=> Acetyl-CoA + Enzyme N6-(dihydrolipoyl)lysine. Acetyl-CoA + Enzyme N6-(dihydrolipoyl)lysine <=> CoA + [Dihydrolipoyllysine-residue acetyltransferase] S-acetyldihydrolipoyllysine (R02569, EC 2.3.1.12). Catalysed by pyruvate dehydrogenase E2 component (dihydrolipoyllysine-residue acetyltransferase): N597_04140.
  Alternative to steps 1-3: Pyruvate => Acetyl-CoA. Pyruvate + CoA + NAD+ <=> Acetyl-CoA + CO2 + NADH + H+ (R00209, EC 1.2.1.104). Catalysed by pyruvate dehydrogenase E1 component subunit alpha: N597_04130; pyruvate dehydrogenase E1 component subunit beta: N597_04135; dihydrolipoyl dehydrogenase: N597_04145; pyruvate dehydrogenase E2 component (dihydrolipoyllysine-residue acetyltransferase): N597_04140.
(4) Enzyme N6-(dihydrolipoyl)lysine <=> Enzyme N6-(lipoyl)lysine. Enzyme N6-(dihydrolipoyl)lysine + NAD+ <=> Enzyme N6-(lipoyl)lysine + NADH + H+ (R07618, EC 1.8.1.4). Catalysed by dihydrolipoyl dehydrogenase: N597_04145.

Phosphate acetyltransferase-acetate kinase pathway, acetyl-CoA => acetate (module M00579, complete in this genome)
(1) Acetyl-CoA <=> Acetyl phosphate. Acetyl-CoA + Orthophosphate <=> CoA + Acetyl phosphate (R00230, EC 2.3.1.8). Catalysed by phosphate acetyltransferase: eutD (N597_04000); putative phosphotransacetylase: N597_05090.
(2) Acetyl phosphate <=> Acetate. ATP + Acetate <=> ADP + Acetyl phosphate (R00315, EC 2.7.2.1). Catalysed by acetate kinase: N597_00285.

C4-dicarboxylic acid cycle, NADP - malic enzyme type (module M00172, partly present)
(1) Phosphoenolpyruvate => Oxaloacetate. Orthophosphate + Oxaloacetate <=> H2O + Phosphoenolpyruvate + CO2 (R00345, EC 4.1.1.31). Catalysed by phosphoenolpyruvate carboxylase: N597_06130.
(2) Oxaloacetate <=> (S)-Malate. Reaction R00343. No gene is listed for this step.
(3) (S)-Malate <=> Pyruvate + CO2. Reaction R00216. No gene is listed for this step.
(4) Pyruvate <=> Phosphoenolpyruvate. ATP + Pyruvate + Orthophosphate <=> AMP + Phosphoenolpyruvate + Diphosphate (R00206, EC 2.7.9.1). Catalysed by pyruvate, orthophosphate dikinase: N597_03480.

Further reactions
  Phosphoenolpyruvate => Pyruvate. ATP + Pyruvate <=> ADP + Phosphoenolpyruvate (R00200, EC 2.7.1.40). Catalysed by pyruvate kinase: N597_03005.
  Pyruvate => Acetyl phosphate. Pyruvate + Orthophosphate + Oxygen <=> Acetyl phosphate + Hydrogen peroxide + CO2 (R00207, EC 1.2.3.3). Catalysed by pyruvate oxidase: N597_07495.
  Acetyl phosphate => Acetate. Acetyl phosphate + H2O <=> Acetate + Orthophosphate (R00317, EC 3.6.1.7). Catalysed by acylphosphatase: N597_06880.
  Acetyl-CoA + Formate <=> Pyruvate. Acetyl-CoA + Formate <=> CoA + Pyruvate (R00212, EC 2.3.1.54). Catalysed by formate C-acetyltransferase: N597_07910.
  Acetyl-CoA => Malonyl-CoA. ATP + Acetyl-CoA + HCO3- <=> ADP + Orthophosphate + Malonyl-CoA (R00742, EC 6.4.1.2). Catalysed by acetyl-CoA carboxylase, biotin carboxylase subunit: N597_01320; acetyl-CoA carboxylase carboxyl transferase subunit alpha: N597_01330; acetyl-CoA carboxylase carboxyl transferase subunit beta: N597_01325; acetyl-CoA carboxylase biotin carboxyl carrier protein: N597_01310.
  Acetyl-CoA => alpha-Isopropylmalate. alpha-Isopropylmalate + CoA <=> Acetyl-CoA + 3-Methyl-2-oxobutanoic acid + H2O (R01213, EC 2.3.3.13). Catalysed by 2-isopropylmalate synthase: N597_03805.
  Phosphoenolpyruvate => Pyruvate. Nucleoside triphosphate + Pyruvate <=> NDP + Phosphoenolpyruvate (R02320, EC 2.7.1.40). Catalysed by pyruvate kinase: N597_03005.
  (S)-Lactate <=> Pyruvate. (S)-Lactate + NAD+ <=> Pyruvate + NADH + H+ (R00703, EC 1.1.1.27). Catalysed by L-lactate dehydrogenase: N597_03930.
  Acetaldehyde <=> Acetyl-CoA. Acetaldehyde + CoA + NAD+ <=> Acetyl-CoA + NADH + H+ (R00228, EC 1.2.1.10). Catalysed by acetaldehyde dehydrogenase (acetylating): N597_05105; acetaldehyde dehydrogenase / alcohol dehydrogenase: N597_09515.
  Ethanol <=> Acetaldehyde. Ethanol + NAD+ <=> Acetaldehyde + NADH + H+ (R00754, EC 1.1.1.1). Catalysed by acetaldehyde dehydrogenase / alcohol dehydrogenase: N597_09515; alcohol dehydrogenase, propanol-preferring: N597_01360.
  (R)-S-Lactoylglutathione => (R)-Lactate. (R)-S-Lactoylglutathione + H2O <=> Glutathione + (R)-Lactate (R01736, EC 3.1.2.6). Catalysed by hydroxyacylglutathione hydrolase: N597_06055.
  (R)-S-Lactoylglutathione <=> Methylglyoxal. (R)-S-Lactoylglutathione <=> Glutathione + Methylglyoxal (R02530, EC 4.4.1.5). Catalysed by lactoylglutathione lyase: N597_03130.

Compounds on the reference map, across all species
Pyruvate; Acetyl-CoA; Acetate; Oxaloacetate; Succinate; Formate; Thiamin diphosphate; Phosphoenolpyruvate; Malonyl-CoA; Acetaldehyde; Fumarate; (S)-Malate; (S)-Lactate; Acetyl phosphate; (R)-Lactate; Acetoacetyl-CoA; (S)-Lactaldehyde; Ethanol; Methylglyoxal; (R)-Lactaldehyde; (R)-2-Hydroxybutane-1,2,4-tricarboxylate; (R)-2-Ethylmalate; alpha-Isopropylmalate; Acetylenedicarboxylate; (R)-S-Lactoylglutathione; 2-Hydroxyethylenedicarboxylate; 2-(alpha-Hydroxyethyl)thiamine diphosphate; Acetyl adenylate; 2-Propylmalate; Enzyme N6-(lipoyl)lysine; Enzyme N6-(dihydrolipoyl)lysine; [Dihydrolipoyllysine-residue acetyltransferase] S-acetyldihydrolipoyllysine

Modules complete in this genome
  Phosphate acetyltransferase-acetate kinase pathway, acetyl-CoA => acetate (M00579)
  Pyruvate oxidation, pyruvate => acetyl-CoA (M00307)

Related pathways
  Glycolysis / Gluconeogenesis; Citrate cycle (TCA cycle); Fatty acid biosynthesis; Alanine, aspartate and glutamate metabolism; Glycine, serine and threonine metabolism; Valine, leucine and isoleucine biosynthesis; Lysine biosynthesis; Glyoxylate and dicarboxylate metabolism; Propanoate metabolism; Butanoate metabolism; Nicotinate and nicotinamide metabolism
